Pathway: Pentose and glucuronate interconversions - Haloterrigena turkmenica
KEGG pathway htu00040
Organism: Haloterrigena turkmenica (Prokaryotes > Archaea > Methanobacteriota > Haloterrigena)
Derived from the reference map by orthology, which does not show that the pathway is active here.
Class: Metabolism > Carbohydrate metabolism

[Reactions]
- UDP-glucose <=> UDP-glucuronate. UDP-glucose + H2O + 2 NAD+ <=> UDP-glucuronate + 2 NADH + 2 H+ (R00286, EC 1.1.1.22). Catalysed by UDPglucose 6-dehydrogenase: Htur_2781.
- beta-D-Glucuronoside => D-Glucuronate. H2O + beta-D-Glucuronoside <=> D-Glucuronate + Alcohol (R01478, EC 3.2.1.31). Catalysed by beta-glucuronidase: Htur_4208.
- Xylitol <=> D-Xylulose. Xylitol + NAD+ <=> D-Xylulose + NADH + H+ (R01896, EC 1.1.1.14). Catalysed by L-iditol 2-dehydrogenase: Htur_0827, Htur_3875, Htur_4479.
- Pectin => Pectate. Pectin + n H2O <=> n Methanol + Pectate (R02362, EC 3.1.1.11). Catalysed by pectinesterase: Htur_3049, Htur_4438.
- Digalacturonate => D-Galacturonate. Digalacturonate + H2O <=> 2 D-Galacturonate (R07413, EC 3.2.1.67). Catalysed by galacturan 1,4-alpha-galacturonidase: Htur_3895, Htur_4787.
- D-Glucuronate <=> D-Fructuronate (R01482, EC 5.3.1.12). Catalysed by glucuronate isomerase: Htur_4204.
- D-Mannonate <=> 2-Dehydro-3-deoxy-D-gluconate. D-Mannonate <=> 2-Dehydro-3-deoxy-D-gluconate + H2O (R05606, EC 4.2.1.8). Catalysed by mannonate dehydratase: Htur_4211, Htur_4207, Htur_4672, Htur_3907.
- D-Galacturonate <=> D-Tagaturonate (R01983, EC 5.3.1.12). Catalysed by glucuronate isomerase: Htur_4204.
- D-Altronate => 2-Dehydro-3-deoxy-D-gluconate. D-Altronate <=> 2-Dehydro-3-deoxy-D-gluconate + H2O (R01540, EC 4.2.1.7). Catalysed by altronate dehydratase small subunit: Htur_4455; altronate dehydratase large subunit: Htur_4456, Htur_4454.
- D-Xylose => D-Xylonolactone. D-Xylose + NAD+ <=> D-Xylonolactone + NADH + H+ (R01429, EC 1.1.1.121, 1.1.1.175). Catalysed by D-xylose 1-dehydrogenase (NADP+, D-xylono-1,5-lactone-forming): Htur_0178.
- D-Xylonate <=> 2-Dehydro-3-deoxy-D-xylonate. D-Xylonate <=> 2-Dehydro-3-deoxy-D-xylonate + H2O (R02429, EC 4.2.1.82). Catalysed by D-xylonate dehydratase: Htur_4480.
- 2-Dehydro-3-deoxy-D-xylonate => 2,5-Dioxopentanoate. 2-Dehydro-3-deoxy-D-xylonate <=> 2,5-Dioxopentanoate + H2O (R09186, EC 4.2.1.141). Catalysed by 2-dehydro-3-deoxy-D-arabinonate dehydratase: Htur_4483, Htur_4503.
- 2,5-Dioxopentanoate => 2-Oxoglutarate. 2,5-Dioxopentanoate + NADP+ + H2O <=> 2-Oxoglutarate + NADPH + H+ (R00264, EC 1.2.1.26). Catalysed by 2,5-dioxopentanoate dehydrogenase: Htur_4482, Htur_4209, Htur_4431.
- D-Xylose => D-Xylonolactone. D-Xylose + NADP+ <=> D-Xylonolactone + NADPH + H+ (R01430, EC 1.1.1.179). Catalysed by D-xylose 1-dehydrogenase (NADP+, D-xylono-1,5-lactone-forming): Htur_0178.
- D-Xylose => D-Xylono-1,4-lactone. D-Xylose + NADP+ <=> D-Xylono-1,4-lactone + NADPH + H+ (R12643, EC 1.1.1.424). Catalysed by D-xylose 1-dehydrogenase (NADP+, D-xylono-1,4-lactone-forming): Htur_4497, Htur_0531, Htur_4116.
- D-Xylono-1,4-lactone => D-Xylonate. D-Xylono-1,4-lactone + H2O <=> D-Xylonate (R02428, EC 3.1.1.68). Catalysed by D-xylono/L-arabinono-1,4-lactonase: Htur_4476.
- Pectate => 4-(4-Deoxy-alpha-D-gluc-4-enuronosyl)-D-galacturonate. Pectate <=> 4-(4-Deoxy-alpha-D-gluc-4-enuronosyl)-D-galacturonate + Pectate (R02361, EC 4.2.2.2). Catalysed by pectate lyase: Htur_4786.
- 4-(4-Deoxy-alpha-D-gluc-4-enuronosyl)-D-galacturonate => 5-Dehydro-4-deoxy-D-glucuronate. 4-(4-Deoxy-alpha-D-gluc-4-enuronosyl)-D-galacturonate <=> 2 5-Dehydro-4-deoxy-D-glucuronate (R04382, EC 4.2.2.6). Catalysed by oligogalacturonide lyase: Htur_3901.
- Digalacturonate => 4-Deoxy-L-threo-hex-4-enopyranuronate. Digalacturonate <=> 4-Deoxy-L-threo-hex-4-enopyranuronate + D-Galacturonate (R13198, EC 4.2.2.6). Catalysed by oligogalacturonide lyase: Htur_3901.
- 4-Deoxy-L-threo-hex-4-enopyranuronate <=> 5-Dehydro-4-deoxy-D-glucuronate (R13196, EC 4.2.99.25). Catalysed by unsaturated pyranuronate lyase: Htur_0540, Htur_4592.
